Organism: Populus trichocarpa
Source: PlantGSEA

Genes (3):
Potri.001G347900, Potri.013G065700, Potri.019G040100

Set: KEGG_POLYRIBONUCLEOTIDE_NUCLEOTIDYLTRANSFERASE
polyribonucleotide nucleotidyltransferase
